MapMan bin: Chromatin organisation > post-translational histone modification > histone methylation > JmjC-domain histone demethylase activities > histone demethylase (JMJD6)
Species: Chenopodium quinoa
Database: MapMan bin assignment (MapMan store resource 546)
Identifier: 12.3.1.4.4
Parent bin: Chromatin organisation > post-translational histone modification > histone methylation > JmjC-domain histone demethylase activities

Genes assigned to this bin (5):
aur62018953-ra aur62038417-ra aur62027799-ra aur62044676-ra aur62036308-ra
